Pentose and glucuronate interconversion in Mucilaginibacter yixingensis

Class: Carbohydrate metabolism. Proteins placed by automatic annotation (unreviewed entries).

Member: glucuronate isomerase (EC 5.3.1.12). Genes: uxaC (C8P68_101137, A0A2T5JEP0), uxaC (C8P68_101768, A0A2T5JGL5)
  D-glucuronate = D-fructuronate [RHEA:13049]
  aldehydo-D-galacturonate = keto-D-tagaturonate [RHEA:27702]
Member: mannonate dehydratase (EC 4.2.1.8). Genes: uxuA (C8P68_105410, A0A2T5J926), uxuA (C8P68_103363, A0A2T5JBG6)
  D-mannonate = 2-dehydro-3-deoxy-D-gluconate + H2O [RHEA:20097]
